Photosynthesis > photophosphorylation > chlororespiration > NADH dehydrogenase-like (NDH) complex > assembly and maintenance > ndhA-specific mRNA splicing factor
Chenopodium quinoa, MapMan bin assignment (MapMan store resource 546)

Identifier: 1.1.8.1.6.1
Parent bin: Photosynthesis > photophosphorylation > chlororespiration > NADH dehydrogenase-like (NDH) complex > assembly and maintenance

Genes assigned to this bin (3):
- aur62000579-ra
- aur62006933-ra
- aur62006935-ra
